Teichoic acid biosynthesis in Carnobacterium alterfunditum

Class: Cell wall biogenesis. Proteins placed by automatic annotation (unreviewed entries).

Member: N-acetylglucosaminyldiphosphoundecaprenol N-acetyl-beta-D-mannosaminyltransferase (EC 2.4.1.187). Genes: SAMN05878443_1917 (A0A1N6HKT2)
  UDP-N-acetyl-alpha-D-mannosamine + N-acetyl-alpha-D-glucosaminyl-di-trans,octa-cis-undecaprenyl diphosphate = N-acetyl-beta-D-mannosaminyl-(1->4)-N-acetyl-alpha-D-glucosaminyl di-trans,octa-cis-undecaprenyl diphosphate + UDP + H(+) [RHEA:16053]
